IMP biosynthesis via de novo pathway in Paxillus rubicundulus Ve08.2h10

Class: Purine metabolism. Proteins placed by automatic annotation (unreviewed entries).

Sub-pathway: IMP from 5-formamido-1-(5-phospho-D-ribosyl)imidazole-4-carboxamide
Step 1 of 1: IMP cyclohydrolase (EC 3.5.4.10); phosphoribosylaminoimidazolecarboxamide formyltransferase (EC 2.1.2.3). Genes: PAXRUDRAFT_13569 (A0A0D0DYQ4)
  IMP + H2O = 5-formamido-1-(5-phospho-D-ribosyl)imidazole-4-carboxamide [RHEA:18445]
  (6R)-10-formyltetrahydrofolate + 5-amino-1-(5-phospho-beta-D-ribosyl)imidazole-4-carboxamide = 5-formamido-1-(5-phospho-D-ribosyl)imidazole-4-carboxamide + (6S)-5,6,7,8-tetrahydrofolate [RHEA:22192]

Sub-pathway: N(1)-(5-phospho-D-ribosyl)glycinamide from 5-phospho-alpha-D-ribose 1-diphosphate
Step 1 of 2: amidophosphoribosyltransferase (EC 2.4.2.14). Genes: PAXRUDRAFT_821137 (A0A0D0E705)
  5-phospho-beta-D-ribosylamine + L-glutamate + diphosphate = 5-phospho-alpha-D-ribose 1-diphosphate + L-glutamine + H2O [RHEA:14905]

Sub-pathway: N(2)-formyl-N(1)-(5-phospho-D-ribosyl)glycinamide from N(1)-(5-phospho-D-ribosyl)glycinamide (10-formyl THF route)
Step 1 of 1: phosphoribosylglycinamide formyltransferase 1 (EC 2.1.2.2). Genes: PAXRUDRAFT_831000 (A0A0D0DJF8)
  N(1)-(5-phospho-beta-D-ribosyl)glycinamide + (6R)-10-formyltetrahydrofolate = N(2)-formyl-N(1)-(5-phospho-beta-D-ribosyl)glycinamide + (6S)-5,6,7,8-tetrahydrofolate + H(+) [RHEA:15053]

Sub-pathway: 5-amino-1-(5-phospho-D-ribosyl)imidazole from N(2)-formyl-N(1)-(5-phospho-D-ribosyl)glycinamide
Step 1 of 2: phosphoribosylformylglycinamidine synthase (EC 6.3.5.3). Genes: PAXRUDRAFT_532782 (A0A0D0DLD2)
  N(2)-formyl-N(1)-(5-phospho-beta-D-ribosyl)glycinamide + L-glutamine + ATP + H2O = 2-formamido-N(1)-(5-O-phospho-beta-D-ribosyl)acetamidine + L-glutamate + ADP + phosphate + H(+) [RHEA:17129]
Step 2 of 2: phosphoribosylformylglycinamidine cyclo-ligase (EC 6.3.3.1); phosphoribosylamine--glycine ligase (EC 6.3.4.13). Genes: PAXRUDRAFT_29732 (A0A0D0DNP1)
  2-formamido-N(1)-(5-O-phospho-beta-D-ribosyl)acetamidine + ATP = 5-amino-1-(5-phospho-beta-D-ribosyl)imidazole + ADP + phosphate + H(+) [RHEA:23032]
  5-phospho-beta-D-ribosylamine + glycine + ATP = N(1)-(5-phospho-beta-D-ribosyl)glycinamide + ADP + phosphate + H(+) [RHEA:17453]

Sub-pathway: 5-amino-1-(5-phospho-D-ribosyl)imidazole-4-carboxylate from 5-amino-1-(5-phospho-D-ribosyl)imidazole (carboxylase route)
Step 1 of 1: phosphoribosylaminoimidazole carboxylase (EC 4.1.1.21). Genes: PAXRUDRAFT_823886 (A0A0D0DJC8)
  5-amino-1-(5-phospho-D-ribosyl)imidazole-4-carboxylate + H(+) = 5-amino-1-(5-phospho-beta-D-ribosyl)imidazole + CO2 [RHEA:10792]

Sub-pathway: 5-amino-1-(5-phospho-D-ribosyl)imidazole-4-carboxamide from 5-amino-1-(5-phospho-D-ribosyl)imidazole-4-carboxylate
Step 2 of 2: adenylosuccinate lyase (EC 4.3.2.2). Genes: PAXRUDRAFT_828806 (A0A0D0DNW1)
  (2S)-2-[5-amino-1-(5-phospho-beta-D-ribosyl)imidazole-4-carboxamido]succinate = 5-amino-1-(5-phospho-beta-D-ribosyl)imidazole-4-carboxamide + fumarate [RHEA:23920]
  N(6)-(1,2-dicarboxyethyl)-AMP = fumarate + AMP [RHEA:16853]

Not placed at a step:
Other members. Genes: PAXRUDRAFT_827681 (A0A0D0DC30)
